A KEGG organism pathway
Organism: Telopea speciosissima (New South Wales waratah) (Eukaryotes > Plants > Eudicots > Protea family)
The steps and any description are KEGG's general ones. This genome's genes are matched to them by orthology.

[Reaction sequence 1 (genes listed for only part of it)]
Step 1: (9Z,12Z,15Z)-Octadecatrienoic acid => 13(S)-HPOT. (9Z,12Z,15Z)-Octadecatrienoic acid + Oxygen <=> 13(S)-HPOT (R07869, EC 1.13.11.12). Catalysed by lipoxygenase: 122641650, 122641655, 122642300, 122643837, 122643838, 122654785, 122656748, 122663274, 122667970, 122670626.
Step 2: 13(S)-HPOT => (9Z,15Z)-(13S)-12,13-Epoxyoctadeca-9,11,15-trienoic acid. 13(S)-HPOT <=> (9Z,15Z)-(13S)-12,13-Epoxyoctadeca-9,11,15-trienoic acid + H2O (R07863, EC 4.2.1.92). Catalysed by hydroperoxide dehydratase: 122658185, 122661867, 122662757.
Step 3: (9Z,15Z)-(13S)-12,13-Epoxyoctadeca-9,11,15-trienoic acid <=> (9S,13S,15Z)-12-Oxophyto-10,15-dienoate (R03402, EC 5.3.99.6). Catalysed by allene oxide cyclase: 122653565, 122663856.
Step 4: (9S,13S,15Z)-12-Oxophyto-10,15-dienoate => (9S,13S,15Z)-12-Oxo-10,11-dihydrophyto-15-enoate. (9S,13S,15Z)-12-Oxo-10,11-dihydrophyto-15-enoate + NADP+ <=> (9S,13S,15Z)-12-Oxophyto-10,15-dienoate + NADPH + H+ (R03401, EC 1.3.1.42). Catalysed by 12-oxophytodienoic acid reductase: 122646802, 122646803, 122654323, 122654474, 122669094, 122669095, 122669171.
Step 5: (9S,13S,15Z)-12-Oxo-10,11-dihydrophyto-15-enoate => OPC8-CoA. ATP + (9S,13S,15Z)-12-Oxo-10,11-dihydrophyto-15-enoate + CoA <=> AMP + Diphosphate + OPC8-CoA (R07887, EC 6.2.1.-). Catalysed by OPC-8:0 CoA ligase 1: 122655812, 122660106, 122661628.
Step 6: OPC8-CoA => trans-2-Enoyl-OPC8-CoA. OPC8-CoA + FAD <=> trans-2-Enoyl-OPC8-CoA + FADH2 (R07888, EC 1.3.3.6). Catalysed by acyl-CoA oxidase: 122639906, 122647461, 122648327, 122664614, 122671556.
Step 7: trans-2-Enoyl-OPC8-CoA => 3-Oxo-OPC8-CoA. 3-Hydroxy-OPC8-CoA <=> trans-2-Enoyl-OPC8-CoA + H2O (R07889, EC 4.2.1.17). Catalysed by enoyl-CoA hydratase/3-hydroxyacyl-CoA dehydrogenase: 122656041, 122658061, 122671461. Alternatively: 3-Hydroxy-OPC8-CoA + NAD+ <=> 3-Oxo-OPC8-CoA + NADH + H+ (R07890, EC 1.1.1.211, 1.1.1.35). Catalysed by enoyl-CoA hydratase/3-hydroxyacyl-CoA dehydrogenase: 122656041, 122658061, 122671461.
Step 8: 3-Oxo-OPC8-CoA => OPC6-CoA. OPC6-CoA + Acetyl-CoA <=> CoA + 3-Oxo-OPC8-CoA (R07891, EC 2.3.1.16). Catalysed by acetyl-CoA acyltransferase 1: 122653513, 122668104.
Step 9: OPC6-CoA => trans-2-Enoyl-OPC6-CoA. OPC6-CoA + FAD <=> trans-2-Enoyl-OPC6-CoA + FADH2 (R07892, EC 1.3.3.6). Catalysed by acyl-CoA oxidase: 122639906, 122647461, 122648327, 122664614, 122671556.
Step 10: trans-2-Enoyl-OPC6-CoA => 3-Oxo-OPC6-CoA. 3-Hydroxy-OPC6-CoA <=> trans-2-Enoyl-OPC6-CoA + H2O (R07893, EC 4.2.1.17). Catalysed by enoyl-CoA hydratase/3-hydroxyacyl-CoA dehydrogenase: 122656041, 122658061, 122671461. Alternatively: 3-Hydroxy-OPC6-CoA + NAD+ <=> 3-Oxo-OPC6-CoA + NADH + H+ (R07894, EC 1.1.1.211, 1.1.1.35). Catalysed by enoyl-CoA hydratase/3-hydroxyacyl-CoA dehydrogenase: 122656041, 122658061, 122671461.
Step 11: 3-Oxo-OPC6-CoA => OPC4-CoA. OPC4-CoA + Acetyl-CoA <=> CoA + 3-Oxo-OPC6-CoA (R07895, EC 2.3.1.16). Catalysed by acetyl-CoA acyltransferase 1: 122653513, 122668104.
Step 12: OPC4-CoA => trans-2-Enoyl-OPC4-CoA. OPC4-CoA + FAD <=> trans-2-Enoyl-OPC4-CoA + FADH2 (R07896, EC 1.3.3.6). Catalysed by acyl-CoA oxidase: 122639906, 122647461, 122648327, 122664614, 122671556.
Step 13: trans-2-Enoyl-OPC4-CoA => 3-Oxo-OPC4-CoA. 3-Hydroxy-OPC4-CoA <=> trans-2-Enoyl-OPC4-CoA + H2O (R07897, EC 4.2.1.17). Catalysed by enoyl-CoA hydratase/3-hydroxyacyl-CoA dehydrogenase: 122656041, 122658061, 122671461. Alternatively: 3-Hydroxy-OPC4-CoA + NAD+ <=> 3-Oxo-OPC4-CoA + NADH + H+ (R07898, EC 1.1.1.211, 1.1.1.35). Catalysed by enoyl-CoA hydratase/3-hydroxyacyl-CoA dehydrogenase: 122656041, 122658061, 122671461.
Step 14: 3-Oxo-OPC4-CoA => (+)-7-Isojasmonic acid CoA. (+)-7-Isojasmonic acid CoA + Acetyl-CoA <=> CoA + 3-Oxo-OPC4-CoA (R07899, EC 2.3.1.16). Catalysed by acetyl-CoA acyltransferase 1: 122653513, 122668104.
Step 15: (+)-7-Isojasmonic acid CoA => (+)-7-Isojasmonic acid. Reaction R07902. No gene is listed for this step.

[Further reactions]
(9Z,12Z,15Z)-Octadecatrienoic acid => 9(S)-HPOT. (9Z,12Z,15Z)-Octadecatrienoic acid + Oxygen <=> 9(S)-HPOT (R07864, EC 1.13.11.12). Catalysed by lipoxygenase: 122641650, 122641655, 122642300, 122643837, 122643838, 122654785, 122656748, 122663274, 122667970, 122670626.
9(S)-HPOT => 9,10-EOT. 9(S)-HPOT <=> 9,10-EOT + H2O (R07865, EC 4.2.1.92). Catalysed by hydroperoxide dehydratase: 122658185, 122661867, 122662757.
9(S)-HPOT => 3,6-Nonadienal + 9-Oxononanoic acid. 9(S)-HPOT <=> 9-Oxononanoic acid + 3,6-Nonadienal (R07868). Catalysed by hydroperoxide lyase: 122639880.
(9Z,12Z,15Z)-Octadecatrienoic acid => 2(R)-HPOT. (9Z,12Z,15Z)-Octadecatrienoic acid + Oxygen <=> 2(R)-HPOT (R12775, EC 1.13.11.92). Catalysed by fatty acid alpha-dioxygenase: 122638333, 122638340.
13(S)-HPOT => 3-Hexenal + 12-Oxo-9(Z)-dodecenoic acid. 13(S)-HPOT <=> 12-Oxo-9(Z)-dodecenoic acid + 3-Hexenal (R07870). Catalysed by hydroperoxide lyase: 122639880.
3-Hexenal => 3-Hexenol. 3-Hexenal + NADH + H+ <=> 3-Hexenol + NAD+ (R10783, EC 1.1.1.1). Catalysed by alcohol dehydrogenase class-P: 122663638, 122663639, 122665300, 122669619, 122669959, 122670160, 122670420, 122672742.
9-Hydroxy-12-oxo-10(E),15(Z)-octadecadienoic acid => 9-Hydroxy-12-oxo-15(Z)-octadecenoic acid. 9-Hydroxy-12-oxo-10(E),15(Z)-octadecadienoic acid + NADPH + H+ <=> 9-Hydroxy-12-oxo-15(Z)-octadecenoic acid + NADP+ (R12141, EC 1.3.1.-). Catalysed by chloroplastic oxoene reductase: 122657990, 122657991, 122657992, 122668928.
(-)-Jasmonic acid => Methyl jasmonate. S-Adenosyl-L-methionine + (-)-Jasmonic acid <=> S-Adenosyl-L-homocysteine + Methyl jasmonate (R05759, EC 2.1.1.141). Catalysed by jasmonate O-methyltransferase: 122647511.
Phosphatidylcholine => (9Z,12Z,15Z)-Octadecatrienoic acid. Phosphatidylcholine + H2O <=> 1-Acyl-sn-glycero-3-phosphocholine + (9Z,12Z,15Z)-Octadecatrienoic acid (R07859, EC 3.1.1.4). Catalysed by secretory phospholipase A2: 122661143; TAG lipase / steryl ester hydrolase / phospholipase A2 / LPA acyltransferase: 122639333, 122641788, 122642804, 122671380.
Phosphatidylcholine => (9Z,12Z,15Z)-Octadecatrienoic acid. Phosphatidylcholine + H2O <=> 2-Acyl-sn-glycero-3-phosphocholine + (9Z,12Z,15Z)-Octadecatrienoic acid (R07860, EC 3.1.1.32). Catalysed by phospholipase A1: 122653199, 122665961; phospholipase A1: 122640173, 122660383, 122671955.

This pathway is alpha-Linolenic acid metabolism - Telopea speciosissima (New South Wales waratah).
KEGG pathway tss00592
Class: Metabolism > Lipid metabolism

[Modules complete in this genome]
Jasmonic acid biosynthesis (M00113)
